Urea cycle in Pseudomonas fluorescens F113
Subsystem of AGORA2 Pseudomonas fluorescens F113, a genome-scale metabolic model of Pseudomonas fluorescens F113, version 2.01. It holds 7 reactions and 12 genes.
Reactions are grouped by the subsystem they have in other AGORA2 strains.

1. N-acetylglutamate synthase, EC 2.3.1.1
   Acetyl-CoA + L-glutamate -> N-acetyl-L-glutamate(2-) + CoA + H+  (cytoplasm)
   Genes: 1114970.3.4724_19_1.peg or 1114970.3.4724_19_1.peg or 1114970.3.5768_1.peg

2. Acetylornithine deacetylase, reversible, EC 3.5.1.14, 3.5.1.16
   N(2)-acetyl-L-ornithine + H2O <-> Acetate + Ornithine  (cytoplasm)
   Genes: 1114970.3.173_14.peg or 1114970.3.2286_14.peg or 1114970.3.2798_10.peg or 1114970.3.4573_10.peg or 1114970.3.4913_14.peg or 1114970.3.4926_8.peg or 1114970.3.4985_14.peg

3. ornithine carbamoyltransferase, EC 2.1.3.3
   Carbamoyl phosphate + Ornithine <-> L-citrulline + H+ + phosphate  (cytoplasm)
   Genes: 1114970.3.1290_21.peg or 1114970.3.4661_21.peg

4. Ornithine Decarboxylase, EC 4.1.1.17
   H+ + Ornithine -> CO2 + Putrescine  (cytoplasm)

5. Spermidine Synthase, EC 2.5.1.16
   S-Adenosylmethioninamine + Putrescine -> 5-Methylthioadenosine + H+ + Spermidine  (cytoplasm)

6. N-acetyl-g-glutamyl-phosphate reductase, EC 1.2.1.38
   2-acetamido-5-oxopentanoate + NADP+ + phosphate <-> N-acetyl-L-gamma-glutamyl phosphate(3-) + H+ + NADPH  (cytoplasm)
   Genes: 1114970.3.5887_5.peg

7. L-Glutamate 5-Semialdehyde Dehydratase (Spontaneous)
   L-Glutamate 5-semialdehyde -> 1-Pyrroline-5-carboxylate + H2O + H+  (cytoplasm)